Mycolic acid biosynthesis - Candidatus Annandia adelgestsuga
KEGG pathway aade00074
Organism: Candidatus Annandia adelgestsuga (Prokaryotes > Bacteria > Enterobacteria > Annandia)
Genes are placed on KEGG's reference pathway by orthology. The organism may not use every step.
Only part of this genome's gene assignments is listed here.
Class: Metabolism > Lipid metabolism

## Reactions
- Apo-[acyl-carrier protein] => Acyl-carrier protein. CoA + Apo-[acyl-carrier protein] <=> Adenosine 3',5'-bisphosphate + Acyl-carrier protein (R01625, EC 2.7.8.7). Catalysed by holo-[acyl-carrier protein] synthase: acpS (C3B56_00244).
